(R)-pantothenate biosynthesis in Phycomyces blakesleeanus NRRL 1555(-)

Class: Cofactor biosynthesis. Proteins placed by automatic annotation (unreviewed entries).

Sub-pathway: (R)-pantoate from 3-methyl-2-oxobutanoate
Step 1 of 2: 3-methyl-2-oxobutanoate hydroxymethyltransferase (EC 2.1.2.11). Genes: PHYBLDRAFT_176984 (A0A162USB9)
  (6R)-5,10-methylene-5,6,7,8-tetrahydrofolate + 3-methyl-2-oxobutanoate + H2O = 2-dehydropantoate + (6S)-5,6,7,8-tetrahydrofolate [RHEA:11824]

Sub-pathway: (R)-pantothenate from (R)-pantoate and beta-alanine
Step 1 of 1: pantoate--beta-alanine ligase (AMP-forming) (EC 6.3.2.1). Genes: PHYBLDRAFT_180675 (A0A162PVP5)
  (R)-pantoate + beta-alanine + ATP = (R)-pantothenate + AMP + diphosphate + H(+) [RHEA:10912]
